AMP biosynthesis via de novo pathway in Modestobacter italicus

Class: Purine metabolism. Proteins placed by automatic annotation (unreviewed entries).

Sub-pathway: AMP from IMP
Step 1 of 2: adenylosuccinate synthase (EC 6.3.4.4). Genes: purA (MODMU_5144, I4F4G0)
  IMP + L-aspartate + GTP = N(6)-(1,2-dicarboxyethyl)-AMP + GDP + phosphate + 2 H(+) [RHEA:15753]
Step 2 of 2: adenylosuccinate lyase (EC 4.3.2.2). Genes: purB (MODMU_5137, I4F4F3)
  N(6)-(1,2-dicarboxyethyl)-AMP = fumarate + AMP [RHEA:16853]
  (2S)-2-[5-amino-1-(5-phospho-beta-D-ribosyl)imidazole-4-carboxamido]succinate = 5-amino-1-(5-phospho-beta-D-ribosyl)imidazole-4-carboxamide + fumarate [RHEA:23920]
